Pathway: Nitrotoluene degradation - Hahella aquimaris
KEGG pathway hahh00633
Organism: Hahella aquimaris (Prokaryotes > Bacteria > other Gammaproteobacteria > Hahella)
Genes are placed on KEGG's reference pathway by orthology. The organism may not use every step.
Class: Metabolism > Xenobiotics biodegradation and metabolism

Reactions
- Trinitrotoluene => 4-Hydroxylamino-2,6-dinitrotoluene. Trinitrotoluene + 2 NADPH + 2 H+ <=> 4-Hydroxylamino-2,6-dinitrotoluene + 2 NADP+ + H2O (R08014, EC 1.-.-.-). Catalysed by N-ethylmaleimide reductase: O5O45_20430.
- Trinitrotoluene => 4-Hydroxylamino-2,6-dinitrotoluene. Trinitrotoluene + 2 NADH + 2 H+ <=> 4-Hydroxylamino-2,6-dinitrotoluene + 2 NAD+ + H2O (R08017, EC 1.-.-.-). Catalysed by N-ethylmaleimide reductase: O5O45_20430.
- Trinitrotoluene => 2-Hydroxylamino-4,6-dinitrotoluene. Trinitrotoluene + 2 NADH + 2 H+ <=> 2-Hydroxylamino-4,6-dinitrotoluene + 2 NAD+ + H2O (R08042, EC 1.-.-.-). Catalysed by N-ethylmaleimide reductase: O5O45_20430.
